Transferases: transferring phosphorus-containing groups (EC 2.7) in the metabolic network rhea_SALRD of Salinibacter ruber (strain DSM 13855 / M31)

- glutamate 5-kinase: ADP + L-glutamyl 5-phosphate <=> ATP + L-glutamate [generic compartment 1]. Genes: SRU_1252. EC 2.7.2.11
- pantothenate kinase: ADP + H(+) + (R)-4'-phosphopantothenate <=> ATP + (R)-pantothenate [generic compartment 1]. Genes: SRU_0528. EC 2.7.1.33
- shikimate kinase: ADP + 3-phosphoshikimate + H(+) <=> ATP + shikimate [generic compartment 1]. Genes: SRU_0663. EC 2.7.1.71
- thymidine kinase: ADP + H(+) + dTMP <=> ATP + thymidine [generic compartment 1]. Genes: SRU_2559. EC 2.7.1.21
- anhydro-N-acetylmuramic acid kinase: N-acetyl-beta-D-muramate 6-phosphate + ADP + H(+) <=> ATP + 1,6-anhydro-N-acetyl-beta-muramate + H2O [generic compartment 1]. Genes: SRU_2425. EC 2.7.1.170
- 4-(cytidine 5'-diphospho)-2-C-methyl-D-erythritol kinase: ADP + 4-CDP-2-C-methyl-D-erythritol 2-phosphate + H(+) <=> ATP + 4-CDP-2-C-methyl-D-erythritol [generic compartment 1]. Genes: SRU_0689. EC 2.7.1.148
- 2-C-methyl-D-erythritol 4-phosphate cytidylyltransferase: CTP + H(+) + 2-C-methyl-D-erythritol 4-phosphate <=> diphosphate + 4-CDP-2-C-methyl-D-erythritol [generic compartment 1]. Genes: SRU_1652. EC 2.7.7.60
- nucleoside-diphosphate kinase: ADP + a ribonucleoside 5'-triphosphate <=> ATP + a ribonucleoside 5'-diphosphate [generic compartment 1]. Genes: SRU_1075. EC 2.7.4.6
- DNA-directed RNA polymerase: RNA(n) + a ribonucleoside 5'-triphosphate <=> diphosphate + RNA(n+1) [generic compartment 1]. Genes: SRU_1060 or SRU_1758 or SRU_1757. EC 2.7.7.6
- polyribonucleotide nucleotidyltransferase: RNA(n) + a ribonucleoside 5'-diphosphate <=> RNA(n+1) + phosphate [generic compartment 1]. Genes: SRU_1773. EC 2.7.7.8
- nucleoside-diphosphate kinase: ADP + a 2'-deoxyribonucleoside 5'-triphosphate <=> ATP + a 2'-deoxyribonucleoside 5'-diphosphate [generic compartment 1]. Genes: SRU_1075. EC 2.7.4.6
- guanylate kinase: GMP + ATP <=> GDP + ADP [generic compartment 1]. Genes: SRU_0030. EC 2.7.4.8
- nicotinate-nucleotide adenylyltransferase: deamido-NAD(+) + diphosphate <=> nicotinate beta-D-ribonucleotide + ATP + H(+) [generic compartment 1]. Genes: SRU_2072. EC 2.7.7.18
- UMP kinase: UDP + ADP <=> UMP + ATP [generic compartment 1]. Genes: SRU_0034. EC 2.7.4.22
- (d)CMP kinase: CDP + ADP <=> CMP + ATP [generic compartment 1]. Genes: SRU_1788. EC 2.7.4.25
- dephospho-CoA kinase: 3'-dephospho-CoA + ATP <=> ADP + CoA + H(+) [generic compartment 1]. Genes: SRU_2791. EC 2.7.1.24
- phosphoglycerate kinase: (2R)-3-phospho-glyceroyl phosphate + ADP <=> ATP + (2R)-3-phosphoglycerate [generic compartment 1]. Genes: SRU_1199. EC 2.7.2.3
- phospho-N-acetylmuramoyl-pentapeptide-transferase: UMP + di-trans,octa-cis-undecaprenyl diphospho-N-acetyl-alpha-D-muramoyl-L-alanyl-D-glutamyl-meso-2,6-diaminopimeloyl-D-alanyl-D-alanine <=> di-trans,octa-cis-undecaprenyl phosphate + UDP-N-acetyl-alpha-D-muramoyl-L-alanyl-gamma-D-glutamyl-meso-2,6-diaminopimeloyl-D-alanyl-D-alanine [generic compartment 1]. Genes: SRU_0557. EC 2.7.8.13
- adenylate kinase: 2 ADP <=> AMP + ATP [generic compartment 1]. Genes: SRU_1875. EC 2.7.4.3
- (d)CMP kinase: ADP + dCDP <=> ATP + dCMP [generic compartment 1]. Genes: SRU_1788. EC 2.7.4.25
